Target: Nfil3
Organism: Mus musculus (translated from human by orthology)
Identifier: O08750
Protein name: Nuclear factor interleukin-3-regulated protein

Regulation collected from pathway and interaction resources:
- Nfil3 (Nuclear factor interleukin-3-regulated protein) activates Nfil3 [DOMINO, HINT, HPRD, IntAct, Lit-BM-17, SIGNOR; PMID 12805554, 20102225, 38382670, 23661758]
- Signalling regulators without a cited paper, each activates Nfil3: Pth [Wang]
- Nr3c1 (Glucocorticoid receptor) induces transcription of Nfil3 [ExTRI, NTNU.Curated, SIGNOR; PMID 19805059, 23425966]
- Ar (Androgen receptor) regulates transcription of Nfil3 [HTRIdb; PMID 20610535]
- Epas1 (Endothelial PAS domain-containing protein 1) regulates transcription of Nfil3 [PAZAR; PMID 20061373]
- Foxp3 (Forkhead box protein P3) regulates transcription of Nfil3 [HTRIdb; PMID 20554955]
- Gata1 (Erythroid transcription factor) induces transcription of Nfil3 [ExTRI, NTNU.Curated; PMID 12023274]
- Myc (Myc proto-oncogene protein) induces transcription of Nfil3 [ARACNe-GTEx, DoRothEA-A, HTRI, HTRIdb, RegNetwork, TRED, DoRothEA confidence A; PMID 12747840]
- Binding partners, no direction known: Amotl2 [HuRI, IntAct; PMID 21516116, 32296183]; Creb3 [HPRD, SPIKE; PMID 12805554, 16189514]; Ddit3 [IntAct, SPIKE; PMID 20102225, 23661758, 16189514]; Ddit3 [IntAct, SPIKE; PMID 20102225, 23661758, 16189514]; Dr1 [HPRD, SPIKE; PMID 8836190, 16189514]